Succinyl-CoA degradation in Oreocharis arfaki

Class: Ketone metabolism. Proteins placed by automatic annotation (unreviewed entries).

Sub-pathway: acetoacetyl-CoA from succinyl-CoA
Step 1 of 1: 3-oxoacid CoA-transferase (EC 2.8.3.5). Genes: Oxct1 (OREARF_R11265, A0A7K6K5G9)
  a 3-oxo acid + succinyl-CoA = a 3-oxoacyl-CoA + succinate [RHEA:24564]
  acetoacetate + succinyl-CoA = acetoacetyl-CoA + succinate [RHEA:25480]
